Organism: Glycine max
Source: MapMan bin assignment (MapMan store resource 533)

Genes assigned to this bin (9):
LOC100790186, LOC100794118, LOC100777871, LOC100775687, LOC100777561, LOC100794443, LOC100786905, LOC100814664, LOC100787262

MapMan bin: Protein homeostasis > ubiquitin-proteasome system > ubiquitin-fold protein conjugation > Cullin-based ubiquitylation complexes > CUL3-BTB E3 ubiquitin ligase complexes > BTB/POZ substrate adaptor activities > substrate adaptor (AHT)
Identifier: 19.2.2.8.2.2.7
Parent bin: Protein homeostasis > ubiquitin-proteasome system > ubiquitin-fold protein conjugation > Cullin-based ubiquitylation complexes > CUL3-BTB E3 ubiquitin ligase complexes > BTB/POZ substrate adaptor activities
